1-deoxy-D-xylulose 5-phosphate biosynthesis in Maribacter cobaltidurans

Class: Metabolic intermediate biosynthesis. Proteins placed by automatic annotation (unreviewed entries).

Sub-pathway: 1-deoxy-D-xylulose 5-phosphate from D-glyceraldehyde 3-phosphate and pyruvate
Step 1 of 1: 1-deoxy-D-xylulose-5-phosphate synthase (EC 2.2.1.7). Genes: dxs (CJ263_07105, A0A223V449)
  D-glyceraldehyde 3-phosphate + pyruvate + H(+) = 1-deoxy-D-xylulose 5-phosphate + CO2 [RHEA:12605]
